Nucleotides and nucleic acids in Acidiphilium multivorum AIU301
Subsystem of EMBL GEMs Acidiphilium multivorum AIU301, a genome-scale metabolic model of Acidiphilium multivorum AIU301. It holds 3 reactions and 6 genes.
The model file names no subsystems; reactions are grouped by the subsystem or pathway that their identifiers have in BiGG, VMH, KEGG or MetaCyc, so a group may be only a fragment of its pathway.

reaction | equation | compartment | EC | gene rule | PMID
Phosphoribosylformylglycinamidine synthase | ATP + N2-Formyl-N1-(5-phospho-D-ribosyl)glycinamide + L-Glutamine + H2O → ADP + 2-(Formamido)-N1-(5-phospho-D-ribosyl)acetamidine + L-Glutamate + 2 H+ + Phosphate | cytosol | 6.3.5.3 | WP_007423630.1 and WP_013639442.1 and WP_013640941.1 | -
Phosphoribosylaminoimidazole synthetase | ATP + 2-(Formamido)-N1-(5-phospho-D-ribosyl)acetamidine → ADP + 5-amino-1-(5-phospho-D-ribosyl)imidazole + H+ + Phosphate | cytosol | 6.3.3.1 | WP_012040126.1 | -
Uricase | 2 H2O + O2 + Urate → Allantoin + CO2 + Hydrogen peroxide | cytosol | 1.7.3.3 | WP_011942030.1 or WP_013639589.1 | -